Organism: Rattus norvegicus (translated from human by orthology)
Evidence: text mining, prediction, high-throughput screens or automatic expansion of pathway diagrams; not curated as such by hand

Text-mined or predicted regulation:
Transcription factors without a cited paper, each regulates transcription of [this gene product]: A0A8I5ZMQ8 [HOCOMOCO, JASPAR, PAZAR, DoRothEA confidence C]; A6HB98, A6HC66, A6ILF7, A6JL60, A6K7B1, Arnt, Cdx2, Erg, Gtf2b, Maff, Nme2, Pax8, Pou4f2, Satb1, Sox11 [ReMap, DoRothEA confidence D]; A6IHU9, Tp53 [PAZAR, ReMap, DoRothEA confidence B]; Egr1, Esr1, Foxa1, Gata3, Mitf, Prdm14, Runx1, Tal1, Tfap2c [PAZAR, DoRothEA confidence D]; Eomes [JASPAR, ReMap, DoRothEA confidence C]; Onecut1 [HOCOMOCO, ReMap, DoRothEA confidence C]

Target: Csmd3
Identifier: A0A8I6A4X5